FAD biosynthesis in Prochlorococcus marinus subsp. pastoris str. CCMP1986

Class: Cofactor biosynthesis. Proteins placed by automatic annotation (unreviewed entries).

Sub-pathway: FAD from FMN
Step 1 of 1: FAD synthase (EC 2.7.7.2); riboflavin kinase (EC 2.7.1.26). Genes: ribF (PMM1273, Q7V0I4)
  FMN + ATP + H(+) = FAD + diphosphate [RHEA:17237]
  riboflavin + ATP = FMN + ADP + H(+) [RHEA:14357]
